Complex: Predicted complex API5-IK-MRFAP1L1-SMU1 and others
Organism: Homo sapiens
Complex Portal accession: CPX-18513

Components:
IK (Protein Red, UniProt Q13123)
SMU1 (WD40 repeat-containing protein SMU1, UniProt Q2TAY7)
MRFAP1L1 (MORF4 family-associated protein 1-like 1, UniProt Q96HT8)
API5 (Apoptosis inhibitor 5, UniProt Q9BZZ5)
ZNF337 (Zinc finger protein 337, UniProt Q9Y3M9)

hu.MAP: huMAP3_11293.1
Evidence: machine learning method evidence used in automatic assertion (ECO:0008004)